Carbohydrate metabolism
Fragaria vesca, MapMan bin assignment (PLAZA 5.0)

Identifier: 3
Child terms with annotated genes: Carbohydrate metabolism > sucrose metabolism (46); Carbohydrate metabolism > gluconeogenesis (9); Carbohydrate metabolism > fermentation (8); Carbohydrate metabolism > plastidial glycolysis (12); Carbohydrate metabolism > nucleotide sugar biosynthesis (48); Carbohydrate metabolism > starch metabolism (50); Carbohydrate metabolism > trehalose metabolism (10); Carbohydrate metabolism > oligosaccharide metabolism (12); Carbohydrate metabolism > sorbitol metabolism (3); Carbohydrate metabolism > mannose metabolism (6); Carbohydrate metabolism > galactose metabolism (1); Carbohydrate metabolism > ribose metabolism (1); Carbohydrate metabolism > oxidative pentose phosphate pathway (16)

Carbohydrate metabolism > sucrose metabolism (46):
- FvH4_1g02490
- FvH4_1g06270
- FvH4_1g07260
- FvH4_1g09360
- FvH4_1g18730
- FvH4_1g27400
- FvH4_1g27720
- FvH4_1g28890
- FvH4_2g00080
- FvH4_2g00340
- FvH4_2g02090
- FvH4_2g13890
- FvH4_2g26000
- FvH4_2g28820
- FvH4_2g38450
- FvH4_2g38530
- FvH4_2g39910
- FvH4_3g08560
- FvH4_3g24390
- FvH4_3g39080
- FvH4_3g42150
- FvH4_4g10860
- FvH4_4g13520
- FvH4_4g18710
- FvH4_4g20740
- FvH4_4g30170
- FvH4_4g31620
- FvH4_4g33980
- FvH4_5g00290
- FvH4_5g18160
- FvH4_5g31270
- FvH4_6g07880
- FvH4_6g17980
- FvH4_6g19270
- FvH4_6g20950
- FvH4_6g32470
- FvH4_6g33590
- FvH4_6g33602
- FvH4_6g33780
- FvH4_7g05160
- FvH4_7g08140
- FvH4_7g12690
- FvH4_7g16940
- FvH4_7g22530
- FvH4_7g27630
- FvH4_7g28710

Carbohydrate metabolism > gluconeogenesis (9):
- FvH4_1g18831
- FvH4_1g18850
- FvH4_1g24570
- FvH4_2g13890
- FvH4_3g02680
- FvH4_4g10540
- FvH4_4g16670
- FvH4_5g33740
- FvH4_7g04810

Carbohydrate metabolism > fermentation (8):
FvH4_2g14750, FvH4_2g14760, FvH4_3g08040, FvH4_3g39060, FvH4_4g34660, FvH4_5g00090, FvH4_5g05130, FvH4_6g11100

Carbohydrate metabolism > plastidial glycolysis (12):
- FvH4_7g30750
- FvH4_2g10390
- FvH4_4g26450
- FvH4_4g01820
- FvH4_1g19980
- FvH4_5g21480
- FvH4_2g03100
- FvH4_2g02030
- FvH4_5g37930
- FvH4_3g14640
- FvH4_3g14960
- FvH4_1g21310

Carbohydrate metabolism > nucleotide sugar biosynthesis (48):
FvH4_3g17640 FvH4_2g36650 FvH4_3g34680 FvH4_5g13530 FvH4_5g21180 FvH4_5g20650 FvH4_4g36370 FvH4_5g16340 FvH4_5g08630 FvH4_5g01780 FvH4_7g17030 FvH4_6g14640 FvH4_5g14230 FvH4_4g10050 FvH4_5g04740 FvH4_4g06430 FvH4_5g00620 FvH4_6g46510 FvH4_4g08850 FvH4_6g38000 FvH4_6g00360 FvH4_3g02200 FvH4_4g30330 FvH4_6g32720 FvH4_6g18700
FvH4_6g38080 FvH4_3g12660 FvH4_3g30060 FvH4_7g22040 FvH4_1g12010 FvH4_7g08190 FvH4_1g06630 FvH4_6g00840 FvH4_5g01300 FvH4_5g01690 FvH4_4g13320 FvH4_2g25720 FvH4_6g39150 FvH4_2g36460 FvH4_2g28000 FvH4_3g35550 FvH4_6g49920 FvH4_6g51800 FvH4_7g11540 FvH4_7g23380 FvH4_3g11380 FvH4_4g18410 FvH4_6g39750

Carbohydrate metabolism > starch metabolism (50):
FvH4_1g18810, FvH4_1g22230, FvH4_1g25970, FvH4_1g29260, FvH4_2g06030, FvH4_2g09250, FvH4_2g23950, FvH4_2g28941, FvH4_2g37381, FvH4_2g37410, FvH4_2g37530, FvH4_2g37840, FvH4_2g39500, FvH4_3g02040, FvH4_3g06130, FvH4_3g08650, FvH4_3g23220, FvH4_3g29220, FvH4_3g37910, FvH4_4g05230, FvH4_4g06440, FvH4_4g12510, FvH4_4g14880, FvH4_4g17180, FvH4_4g25800,
FvH4_4g30370, FvH4_4g31910, FvH4_4g32100, FvH4_5g10580, FvH4_5g20800, FvH4_5g34193, FvH4_5g35680, FvH4_5g36440, FvH4_6g16490, FvH4_6g18120, FvH4_6g31081, FvH4_6g40220, FvH4_6g46930, FvH4_6g47260, FvH4_6g48410, FvH4_6g50790, FvH4_7g02800, FvH4_7g06850, FvH4_7g14220, FvH4_7g17630, FvH4_7g18370, FvH4_7g25650, FvH4_7g28680, FvH4_7g31450, FvH4_7g34281

Carbohydrate metabolism > trehalose metabolism (10):
FvH4_3g04100 FvH4_3g17650 FvH4_5g37780 FvH4_1g21200 FvH4_3g06590 FvH4_7g31160 FvH4_5g11460 FvH4_5g00270 FvH4_7g27620 FvH4_1g13690

Carbohydrate metabolism > oligosaccharide metabolism (12):
- FvH4_1g02620
- FvH4_1g26560
- FvH4_1g27000
- FvH4_3g41930
- FvH4_4g20790
- FvH4_4g34160
- FvH4_5g05860
- FvH4_6g07920
- FvH4_6g07930
- FvH4_6g23550
- FvH4_6g51380
- FvH4_7g13680

Carbohydrate metabolism > sorbitol metabolism (3):
FvH4_2g10630, FvH4_7g28852, FvH4_7g28870

Carbohydrate metabolism > mannose metabolism (6):
FvH4_2g10630, FvH4_4g27070, FvH4_4g32820, FvH4_5g21050, FvH4_5g21090, FvH4_7g19370

Carbohydrate metabolism > galactose metabolism (1):
- FvH4_4g20200

Carbohydrate metabolism > ribose metabolism (1):
FvH4_3g17420

Carbohydrate metabolism > oxidative pentose phosphate pathway (16):
FvH4_1g20420, FvH4_4g23350, FvH4_6g40584, FvH4_7g32550, FvH4_6g40710, FvH4_6g08110, FvH4_4g29730, FvH4_4g04350, FvH4_6g03160, FvH4_4g22560, FvH4_6g52720, FvH4_6g53180, FvH4_4g32160, FvH4_7g11510, FvH4_4g04820, FvH4_6g45960
